Organism: Pseudomonas graminis. Proteins placed by automatic annotation (unreviewed entries).

Member: molybdopterin synthase (EC 2.8.1.12). Genes: FX982_00681 (A0A6M8MJ36)
  2 [molybdopterin-synthase sulfur-carrier protein]-C-terminal-Gly-aminoethanethioate + cyclic pyranopterin phosphate + H2O = molybdopterin + 2 [molybdopterin-synthase sulfur-carrier protein]-C-terminal Gly-Gly + 2 H(+) [RHEA:26333]
Member: molybdopterin molybdotransferase (EC 2.10.1.1). Genes: FX982_03377 (A0A6M8MR03)
  adenylyl-molybdopterin + molybdate = Mo-molybdopterin + AMP + H(+) [RHEA:35047]
Member: GTP 3',8-cyclase (EC 4.1.99.22). Genes: moaA (FX982_04219, A0A6M8MMP7)
  GTP + AH2 + S-adenosyl-L-methionine = (8S)-3',8-cyclo-7,8-dihydroguanosine 5'-triphosphate + 5'-deoxyadenosine + L-methionine + A + H(+) [RHEA:49576]
Member: cyclic pyranopterin monophosphate synthase (EC 4.6.1.17). Genes: moaC (FX982_00683, A0A6M8MH52)
  (8S)-3',8-cyclo-7,8-dihydroguanosine 5'-triphosphate = cyclic pyranopterin phosphate + diphosphate [RHEA:49580]
Other members. Genes: FX982_03376 (A0A6M8MQC5)

Pathway: molybdopterin biosynthesis (cofactor biosynthesis) in Pseudomonas graminis.
